Purine catabolism in Aeromonas bestiarum
Subsystem of Aeromonas_bestiarum_S19_bc19_testmultiplegenomes (TheMEMOLab/SalmonMicrobialGenomeAtlas_SMGA), a genome-scale metabolic model of Aeromonas bestiarum. It holds 12 reactions and 18 genes.

- Adenosine + H2O + H+ → Inosine + Ammonium in the cytosol. Adenosine Deaminase (EC 3.5.4.4), encoded by Aeromonas_bestiarum_S19_bc19__testmultiplegenomes.RAST.CDS.3661 or Aeromonas_bestiarum_S19_bc19__testmultiplegenomes.RAST.CDS.1928.
- Inosine + phosphate ⇌ Hypoxanthine + alpha-D-Ribose 1-phosphate in the cytosol. Purine-Nucleoside Phosphorylase (Inosine) (EC 2.4.2.1, 2.4.2.15), encoded by Aeromonas_bestiarum_S19_bc19__testmultiplegenomes.RAST.CDS.353 or Aeromonas_bestiarum_S19_bc19__testmultiplegenomes.RAST.CDS.2386.
- Deoxyinosine + phosphate ⇌ 2-Deoxy-D-ribose 1-phosphate + Hypoxanthine in the cytosol. Purine-Nucleoside Phosphorylase (Deoxyinosine) (EC 2.4.2.1, 2.4.2.4), encoded by Aeromonas_bestiarum_S19_bc19__testmultiplegenomes.RAST.CDS.353 or Aeromonas_bestiarum_S19_bc19__testmultiplegenomes.RAST.CDS.2386.
- 2-deoxyadenosine + phosphate ⇌ 2-Deoxy-D-ribose 1-phosphate + Adenine in the cytosol. Purine-Nucleoside Phosphorylase (Deoxyadenosine) (EC 2.4.2.1), encoded by Aeromonas_bestiarum_S19_bc19__testmultiplegenomes.RAST.CDS.353 or Aeromonas_bestiarum_S19_bc19__testmultiplegenomes.RAST.CDS.2386.
- Deoxyguanosine + phosphate ⇌ 2-Deoxy-D-ribose 1-phosphate + Guanine in the cytosol. Purine-Nucleoside Phosphorylase (Deoxyguanosine) (EC 2.4.2.1, 2.4.2.4), encoded by Aeromonas_bestiarum_S19_bc19__testmultiplegenomes.RAST.CDS.353 or Aeromonas_bestiarum_S19_bc19__testmultiplegenomes.RAST.CDS.2386.
- Guanine + H2O + H+ → Ammonium + Xanthine in the cytosol. Guanine Deaminase (EC 3.5.4.3), encoded by Aeromonas_bestiarum_S19_bc19__testmultiplegenomes.RAST.CDS.108 or Aeromonas_bestiarum_S19_bc19__testmultiplegenomes.RAST.CDS.4248.
- 5-Phospho-alpha-D-ribose 1-diphosphate + Xanthine → Diphosphate + Xanthosine 5-phosphate in the cytosol. xanthine phosphoribosyltransferase (EC 2.4.2.22, 2.4.2.8), encoded by Aeromonas_bestiarum_S19_bc19__testmultiplegenomes.RAST.CDS.2627.
- H2O + NAD+ + Xanthine → H+ + NADH + Urate in the cytosol. Xanthine:NAD+ Oxidoreductase, encoded by Aeromonas_bestiarum_S19_bc19__testmultiplegenomes.RAST.CDS.4246 and Aeromonas_bestiarum_S19_bc19__testmultiplegenomes.RAST.CDS.4245 and Aeromonas_bestiarum_S19_bc19__testmultiplegenomes.RAST.CDS.4244.
- Guanosine + phosphate ⇌ Guanine + alpha-D-Ribose 1-phosphate in the cytosol. Purine-Nucleoside Phosphorylase (Guanosine) (EC 2.4.2.1, 2.4.2.15), encoded by Aeromonas_bestiarum_S19_bc19__testmultiplegenomes.RAST.CDS.353 or Aeromonas_bestiarum_S19_bc19__testmultiplegenomes.RAST.CDS.2386.
- P1,P5-Bis(5-adenosyl) pentaphosphate + H2O → ADP + ATP + 2 H+ in the cytosol. Ap5A hydrolase (EC 3.6.1.61), encoded by Aeromonas_bestiarum_S19_bc19__testmultiplegenomes.RAST.CDS.773.
- H2O + IMP → Inosine + phosphate in the cytosol. 5-Nucleotidase (IMP) (EC 3.1.3.5, 3.1.3.99), encoded by Aeromonas_bestiarum_S19_bc19__testmultiplegenomes.RAST.CDS.887 or (Aeromonas_bestiarum_S19_bc19__testmultiplegenomes.RAST.CDS.524 or Aeromonas_bestiarum_S19_bc19__testmultiplegenomes.RAST.CDS.4406 or Aeromonas_bestiarum_S19_bc19__testmultiplegenomes.RAST.CDS.2740) or (Aeromonas_bestiarum_S19_bc19__testmultiplegenomes.RAST.CDS.887 or Aeromonas_bestiarum_S19_bc19__testmultiplegenomes.RAST.CDS.3403 or Aeromonas_bestiarum_S19_bc19__testmultiplegenomes.RAST.CDS.1679).
- GTP + H2O → GMP + H+ + Diphosphate in the cytosol. Guanosine 5-Triphosphate Pyrophosphohydrolase, encoded by Aeromonas_bestiarum_S19_bc19__testmultiplegenomes.RAST.CDS.894.